One subsystem of EMBL GEMs Albimonas pacifica CGMCC 1 11030, a genome-scale metabolic model of Albimonas pacifica CGMCC 1 11030: 3 reactions and 7 genes.
The model file names no subsystems; reactions are grouped by the subsystem or pathway that their identifiers have in BiGG, VMH, KEGG or MetaCyc, so a group may be only a fragment of its pathway.

reaction | equation | compartment | EC | gene rule | PMID
Glycolate oxidase | Glycolate + O2 => Glyoxylate + Hydrogen peroxide | cytosol | 1.1.3.15 | WP_092859149.1 or (WP_092864060.1 and WP_092864063.1 and WP_092864066.1) | -
Glyoxylate oxidase | Glyoxylate + H2O + Nicotinamide adenine dinucleotide => 2 H+ + Nicotinamide adenine dinucleotide - reduced + Oxalate | cytosol | - | WP_092861393.1 or WP_092862707.1 | -
Glycine oxidase | Glycine + H2O + O2 => Glyoxylate + Hydrogen peroxide + Ammonium | cytosol | 1.4.3.19, 1.4.3.3 | WP_092857459.1 | -

Subsystem: Glyoxylate and dicarboxylate metabolism